A KEGG organism pathway
Organism: Paraburkholderia kururiensis (Prokaryotes > Bacteria > Betaproteobacteria > Paraburkholderia)
Projected from a reference pathway through KEGG orthologs, so not all of it need apply to this organism.
Only part of this genome's gene assignments is listed here.

[Reactions]
  Glycerol => sn-Glycerol 3-phosphate. ATP + Glycerol <=> ADP + sn-Glycerol 3-phosphate (R00847, EC 2.7.1.30). Catalysed by glycerol kinase: glpK (U0042_21450).
  Acyl phosphate + sn-Glycerol 3-phosphate => 1-Acyl-sn-glycerol 3-phosphate. Acyl phosphate + sn-Glycerol 3-phosphate <=> 1-Acyl-sn-glycerol 3-phosphate + Orthophosphate (R12241, EC 2.3.1.275). Catalysed by acyl phosphate:glycerol-3-phosphate acyltransferase: plsY (U0042_15880).
  D-Glyceraldehyde <=> D-Glycerate. D-Glyceraldehyde + NAD+ + H2O <=> D-Glycerate + NADH + H+ (R01752, EC 1.2.1.3). Catalysed by aldehyde dehydrogenase (NAD+): U0042_01290, U0042_06860.
  Acyl-[acyl-carrier protein] => Acyl phosphate. Acyl-[acyl-carrier protein] + Orthophosphate <=> Acyl phosphate + Acyl-carrier protein (R12240, EC 2.3.1.274). Catalysed by phosphate acyltransferase: plsX (U0042_14015).

The pathway described above: Glycerolipid metabolism - Paraburkholderia kururiensis
KEGG pathway phun00561
Class: Metabolism > Lipid metabolism
